MapMan bin: Protein modification > targeting peptide maturation > endomembrane system
Species: Glycine max
Database: MapMan bin assignment (PLAZA 5.0)
Identifier: 18.11.1
Parent bin: Protein modification > targeting peptide maturation
Child terms with annotated genes: Protein modification > targeting peptide maturation > endomembrane system > SPC endoplasmic signal peptidase complex (14); Protein modification > targeting peptide maturation > endomembrane system > site-1 protease (S1P) (2); Protein modification > targeting peptide maturation > endomembrane system > site-2 protease (S2P) (1); Protein modification > targeting peptide maturation > endomembrane system > signal peptidase (SPP) (19); Protein modification > targeting peptide maturation > endomembrane system > gamma secretase complex (10)

Protein modification > targeting peptide maturation > endomembrane system > SPC endoplasmic signal peptidase complex (14):
LOC100305648, LOC100306631, LOC100499695, LOC100499788, LOC100499792, LOC100526911, LOC100777545, LOC100784753, LOC100797100, LOC100797179, LOC100797511, LOC100801319, LOC100807064, LOC100812692

Protein modification > targeting peptide maturation > endomembrane system > site-1 protease (S1P) (2):
LOC100797547, LOC100819188

Protein modification > targeting peptide maturation > endomembrane system > site-2 protease (S2P) (1):
LOC100809949

Protein modification > targeting peptide maturation > endomembrane system > signal peptidase (SPP) (19):
LOC100776907, LOC100809976, LOC100796300, LOC100784956, LOC100815578, Glyma.20G055867, LOC100801697, LOC100786631, LOC100795197, LOC100807073, LOC100815915, LOC100801070, LOC100776679, LOC100807599, LOC100779540, LOC100808921, LOC100782203, LOC100794976, Glyma.11G170101

Protein modification > targeting peptide maturation > endomembrane system > gamma secretase complex (10):
LOC100780823, LOC100783660, LOC100794637, LOC100799010, LOC100799643, LOC100801506, LOC100818367, LOC100819461, LOC102665782, LOC106798930
